# Lipopolysaccharide biosynthesis - Odoribacter splanchnicus
KEGG pathway osp00540
Organism: Odoribacter splanchnicus (Prokaryotes > Bacteria > Bacteroidota > Odoribacter)
Genes are placed on KEGG's reference pathway by orthology. The organism may not use every step.
Class: Metabolism > Glycan biosynthesis and metabolism

[KDO2-lipid A biosynthesis, Raetz pathway, LpxL-LpxM type (module M00060, partly present)]
(1) UDP-N-acetyl-alpha-D-glucosamine => UDP-3-O-(3-hydroxytetradecanoyl)-N-acetylglucosamine. (3R)-3-Hydroxytetradecanoyl-[acyl-carrier protein] + UDP-N-acetyl-alpha-D-glucosamine <=> Acyl-carrier protein + UDP-3-O-(3-hydroxytetradecanoyl)-N-acetylglucosamine (R04567, EC 2.3.1.129). Catalysed by UDP-N-acetylglucosamine acyltransferase: Odosp_1901.
(2) UDP-3-O-(3-hydroxytetradecanoyl)-N-acetylglucosamine => UDP-3-O-(3-hydroxytetradecanoyl)-D-glucosamine. UDP-3-O-(3-hydroxytetradecanoyl)-N-acetylglucosamine + H2O <=> UDP-3-O-(3-hydroxytetradecanoyl)-D-glucosamine + Acetate (R04587, EC 3.5.1.108). Catalysed by UDP-3-O-[3-hydroxymyristoyl] N-acetylglucosamine deacetylase / 3-hydroxyacyl-[acyl-carrier-protein] dehydratase: Odosp_1902.
(3) UDP-3-O-(3-hydroxytetradecanoyl)-D-glucosamine => UDP-2,3-bis(3-hydroxytetradecanoyl)glucosamine. UDP-3-O-(3-hydroxytetradecanoyl)-D-glucosamine + (3R)-3-Hydroxytetradecanoyl-[acyl-carrier protein] <=> UDP-2,3-bis(3-hydroxytetradecanoyl)glucosamine + Acyl-carrier protein (R04550, EC 2.3.1.191). Catalysed by UDP-3-O-[3-hydroxymyristoyl] glucosamine N-acyltransferase: Odosp_1903.
(4) UDP-2,3-bis(3-hydroxytetradecanoyl)glucosamine => Lipid X. UDP-2,3-bis(3-hydroxytetradecanoyl)glucosamine + H2O <=> UMP + Lipid X (R04549, EC 3.6.1.54). Catalysed by UDP-2,3-diacylglucosamine hydrolase: Odosp_2267.
(5) UDP-2,3-bis(3-hydroxytetradecanoyl)glucosamine + Lipid X => Lipid A disaccharide. UDP-2,3-bis(3-hydroxytetradecanoyl)glucosamine + Lipid X <=> UDP + Lipid A disaccharide (R04606, EC 2.4.1.182). Catalysed by lipid-A-disaccharide synthase: Odosp_0325.
(6) Lipid A disaccharide => 2,3,2'3'-Tetrakis(3-hydroxytetradecanoyl)-D-glucosaminyl-1,6-beta-D-glucosamine 1,4'-bisphosphate. ATP + Lipid A disaccharide <=> ADP + 2,3,2'3'-Tetrakis(3-hydroxytetradecanoyl)-D-glucosaminyl-1,6-beta-D-glucosamine 1,4'-bisphosphate (R04657, EC 2.7.1.130). Catalysed by tetraacyldisaccharide 4'-kinase: Odosp_3102.
(7) 2,3,2'3'-Tetrakis(3-hydroxytetradecanoyl)-D-glucosaminyl-1,6-beta-D-glucosamine 1,4'-bisphosphate => 3-Deoxy-D-manno-octulosonyl-lipid IV(A). 2,3,2'3'-Tetrakis(3-hydroxytetradecanoyl)-D-glucosaminyl-1,6-beta-D-glucosamine 1,4'-bisphosphate + CMP-3-deoxy-D-manno-octulosonate <=> 3-Deoxy-D-manno-octulosonyl-lipid IV(A) + CMP (R04658, EC 2.4.99.12). Catalysed by 3-deoxy-D-manno-octulosonic-acid transferase: Odosp_2208.
(8) 3-Deoxy-D-manno-octulosonyl-lipid IV(A) => KDO2-lipid IVA. 3-Deoxy-D-manno-octulosonyl-lipid IV(A) + CMP-3-deoxy-D-manno-octulosonate <=> KDO2-lipid IVA + CMP (R05074, EC 2.4.99.13). Catalysed by 3-deoxy-D-manno-octulosonic-acid transferase: Odosp_2208.
(9) KDO2-lipid IVA => Lauroyl-KDO2-lipid IV(A). Dodecanoyl-[acyl-carrier protein] + KDO2-lipid IVA <=> Lauroyl-KDO2-lipid IV(A) + Acyl-carrier protein (R05146, EC 2.3.1.241). Catalysed by Kdo2-lipid IVA lauroyltransferase/acyltransferase: Odosp_3479.
(10) Lauroyl-KDO2-lipid IV(A) => KDO2-lipid A. Reaction R05075. No gene is listed for this step.

[Further reactions]
* Octadecanoyl-[acyl-carrier protein] + H. pylori KDO2-lipid IVA <=> Stearoyl-KDO2-lipid IVA + Acyl-carrier protein (R12193, EC 2.3.1.-). Catalysed by Kdo2-lipid IVA lauroyltransferase/acyltransferase: Odosp_3479.
* 3-Deoxy-D-manno-octulosonyl-lipid IV(A) + CMP-3-deoxy-D-manno-octulosonate <=> Di[3-deoxy-D-manno-octulosonyl]-lipid IV(A) + CMP (R06285, EC 2.4.99.13). Catalysed by 3-deoxy-D-manno-octulosonic-acid transferase: Odosp_2208.

[Other genes on the map]
* Odosp_3551: glycosyl transferase family 9 [K02843; EC 2.4.99.24]
